AGORA2 Faecalibacterium prausnitzii ERR2221188: genome-scale metabolic model of Faecalibacterium prausnitzii ERR2221188 (version 2.01)
AGORA2 reconstructs the metabolism of human-associated microbes: drafts from KBase/ModelSEED refined with the DEMETER pipeline (Heinken et al. 2023, PMID 36658342).

The model has 1046 reactions, 953 metabolites and 581 genes. Metabolites by compartment: cytosol 820, extracellular space 133.

Subsystems (reactions, genes):
- Exchange/demand reaction: 146, 118
- Glycerophospholipid metabolism: 144, 17
- Transport, extracellular: 136, 90
- Fatty acid synthesis: 106, 9
- Nucleotide interconversion: 41, 26
- Cell wall biosynthesis: 29, 18
- Glycolysis/gluconeogenesis: 27, 25
- Vitamin B12 metabolism: 23, 12
- Valine, leucine, and isoleucine metabolism: 22, 11
- Ubiquinone and other terpenoid-quinone biosynthesis: 18, 0
- Peptide metabolism: 18, 1
- Pentose phosphate pathway: 15, 14
- Arginine and proline metabolism: 14, 12
- Glycine, serine, alanine, and threonine metabolism: 14, 10
- Pyruvate metabolism: 12, 13
- Methionine and cysteine metabolism: 12, 13
- Pyrimidine synthesis: 12, 20
- Aminosugar metabolism: 11, 12
- Purine synthesis: 11, 9
- Folate metabolism: 11, 8
- Histidine metabolism: 11, 10
- Terpenoid backbone biosynthesis: 11, 6
- Pyrimidine catabolism: 11, 7
- Citric acid cycle: 10, 8
- Phenylalanine metabolism: 10, 11
- NAD metabolism: 10, 9
- Purine catabolism: 9, 8
- Starch and sucrose metabolism: 9, 9
- Fatty acid oxidation: 8, 4
- CoA synthesis: 8, 9
- Thiamine metabolism: 8, 9
- Lysine metabolism: 7, 4
- Vitamin B6 metabolism: 7, 4
- Alanine and aspartate metabolism: 7, 7
- Heme synthesis: 7, 1
- Plant polysaccharide degradation: 7, 3
- Butanoate metabolism: 6, 2
- Urea cycle: 6, 5
- Pentose and glucuronate interconversions: 6, 7
- Galactose metabolism: 5, 12
- Glutamate metabolism: 5, 9
- Propanoate metabolism: 4, 6
- Nucleotide salvage pathway: 4, 3
- Glutathione metabolism: 4, 1
- Reactions with no subsystem: 4, 14
- Cholesterol metabolism: 4, 3
- Fructose and mannose metabolism: 4, 6
- Glyoxylate and dicarboxylate metabolism: 4, 6
- Vitamin B2 metabolism: 4, 5
- Unassigned: 4, 5
- Tyrosine metabolism: 3, 4
- Nucleotide sugar metabolism: 2, 2
- Lipopolysaccharide biosynthesis: 2, 4
- tRNA Charging: 2, 1
- Aminobenzoate degradation: 1, 1
- Tryptophan metabolism: 1, 1
- Biotin metabolism: 1, 1
- Miscellaneous: 1, 0
- Biosynthesis of siderophore group nonribosomal peptides: 1, 1
- Squalene and cholesterol synthesis: 1, 0
- Oxidative phosphorylation: 1, 1
- Selenoamino acid metabolism: 1, 1
- ROS detoxification: 1, 1
- Others: 1, 1
- Sulfur metabolism: 1, 1